# Protein translocation > chloroplast > outer envelope TOC translocation system > translocation channel (Toc75-III)

Organism: Oryza sativa ssp. japonica
Source: MapMan bin assignment (PLAZA 5.0)

Genes assigned to this bin (2):
- LOC4332389 (protein TOC75, chloroplastic-like)
- LOC4349609 (protein TOC75, chloroplastic-like)

Identifier: 23.1.2.1
Parent bin: Protein translocation > chloroplast > outer envelope TOC translocation system
